Organism: Croceibacterium atlanticum 26DY36, genome GCF_001008165.2 (Alphaproteobacteria); 33 of 33 orthologous groups of one pathway present.

- RplA, Ribosomal protein L1 (COG0081): WYH_RS14035 (WP_046904329.1, 232 aa)
- RplB, Ribosomal protein L2 (COG0090): WYH_RS00395 (WP_046902249.1, 278 aa)
- RplC, Ribosomal protein L3 (COG0087): WYH_RS00380 (WP_046902246.1, 267 aa)
- RplD, Ribosomal protein L4 (COG0088): WYH_RS00385 (WP_046902247.1, 207 aa)
- RplE, Ribosomal protein L5 (COG0094): WYH_RS00440 (WP_046902258.1, 193 aa)
- RplF, Ribosomal protein L6P/L9E (COG0097): WYH_RS00455 (WP_046902261.1, 177 aa)
- RplI, Ribosomal protein L9 (COG0359): WYH_RS01135 (WP_046902362.1, 207 aa)
- RplJ, Ribosomal protein L10 (COG0244): WYH_RS12925 (WP_046904160.1, 171 aa)
- RplK, Ribosomal protein L11 (COG0080): WYH_RS14030 (WP_046904328.1, 143 aa)
- RplL, Ribosomal protein L7/L12 (COG0222): WYH_RS12920 (WP_046904159.1, 125 aa)
- RplM, Ribosomal protein L13 (COG0102): WYH_RS11155 (WP_046903892.1, 159 aa)
- RplN, Ribosomal protein L14 (COG0093): WYH_RS00430 (WP_046902256.1, 122 aa)
- RplO, Ribosomal protein L15 (COG0200): WYH_RS00475 (WP_046902264.1, 163 aa)
- RplP, Ribosomal protein L16/L10AE (COG0197): WYH_RS00415 (WP_046902253.1, 144 aa)
- RplQ, Ribosomal protein L17 (COG0203): WYH_RS00510 (WP_046902271.1, 139 aa)
- RplR, Ribosomal protein L18 (COG0256): WYH_RS00460 (WP_046902262.1, 114 aa)
- RplS, Ribosomal protein L19 (COG0335): WYH_RS01085 (WP_046902355.1, 123 aa)
- RplT, Ribosomal protein L20 (COG0292): WYH_RS11915 (WP_046904002.1, 119 aa)
- RplU, Ribosomal protein L21 (COG0261): WYH_RS06245 (WP_046903155.1, 154 aa)
- RplV, Ribosomal protein L22 (COG0091): WYH_RS00405 (WP_046902251.1, 125 aa)
- RplW, Ribosomal protein L23 (COG0089): WYH_RS00390 (WP_046902248.1, 102 aa)
- RplX, Ribosomal protein L24 (COG0198): WYH_RS00435 (WP_046902257.1, 106 aa)
- RplY, Ribosomal protein L25 (general stress protein Ctc) (COG1825): WYH_RS02390 (WP_046902558.1, 215 aa)
- RpmA, Ribosomal protein L27 (COG0211): WYH_RS06240 (WP_046903154.1, 89 aa)
- RpmB, Ribosomal protein L28 (COG0227): WYH_RS11020 (WP_046905086.1, 95 aa)
- RpmC, Ribosomal protein L29 (COG0255): WYH_RS00420 (WP_046902254.1, 68 aa)
- RpmD, Ribosomal protein L30/L7E (COG1841): WYH_RS00470 (WP_046902263.1, 58 aa)
- RpmE, Ribosomal protein L31 (COG0254): WYH_RS04075 (WP_046902821.1, 75 aa)
- RpmF, Ribosomal protein L32 (COG0333): WYH_RS16460 (WP_082347829.1, 59 aa)
- RpmG, Ribosomal protein L33 (COG0267): WYH_RS10250 (WP_046903757.1, 55 aa)
- RpmH, Ribosomal protein L34 (COG0230): WYH_RS16510 (WP_082347909.1, 44 aa)
- RpmI, Ribosomal protein L35 (COG0291): WYH_RS11910 (WP_046905134.1, 67 aa)
- RpmJ, Ribosomal protein L36 (COG0257): WYH_RS08435 (WP_046903487.1, 41 aa)

Pathway or system: Ribosome 50S subunit.
